Coenzyme F0 biosynthesis in Geodermatophilus siccatus

Class: Cofactor biosynthesis. Proteins placed by automatic annotation (unreviewed entries).

Member: 5-amino-6-(D-ribitylamino)uracil--L-tyrosine 4-hydroxyphenyl transferase (EC 2.5.1.147); 7,8-didemethyl-8-hydroxy-5-deazariboflavin synthase (EC 4.3.1.32). Genes: SAMN05660642_01623 (A0A1G9QDM6)
  5-amino-6-(D-ribitylamino)uracil + L-tyrosine + S-adenosyl-L-methionine = 5-amino-5-(4-hydroxybenzyl)-6-(D-ribitylimino)-5,6-dihydrouracil + 2-iminoacetate + 5'-deoxyadenosine + L-methionine + H(+) [RHEA:55200]
  5-amino-5-(4-hydroxybenzyl)-6-(D-ribitylimino)-5,6-dihydrouracil + S-adenosyl-L-methionine = 7,8-didemethyl-8-hydroxy-5-deazariboflavin + 5'-deoxyadenosine + L-methionine + NH4(+) + H(+) [RHEA:55204]
